A KEGG organism pathway
Organism: Cryptococcus neoformans var. grubii H99 (Eukaryotes > Fungi > Basidiomycetes > Tremellomycetes)
Derived from the reference map by orthology, which does not show that the pathway is active here.
Only part of this genome's gene assignments is listed here.

Reaction sequence 1
1. L-Arginine => L-Ornithine. L-Arginine + H2O <=> L-Ornithine + Urea (R00551, EC 3.5.3.1). Catalysed by arginase: CNAG_03542, CNAG_06272.
2. L-Ornithine => Putrescine. L-Ornithine <=> Putrescine + CO2 (R00670, EC 4.1.1.17). Catalysed by ornithine decarboxylase: CNAG_02876.

Reaction sequence 2 (genes listed for only part of it)
1. Putrescine => N-Acetylputrescine. Reaction R01156.
2. N-Acetylputrescine => N4-Acetylaminobutanal. N-Acetylputrescine + H2O + Oxygen <=> N4-Acetylaminobutanal + Ammonia + Hydrogen peroxide (R04025, EC 1.4.3.4). Catalysed by monoamine oxidase: CNAG_05027.
3. N4-Acetylaminobutanal => 4-Acetamidobutanoate. N4-Acetylaminobutanal + NAD+ + H2O <=> 4-Acetamidobutanoate + NADH + H+ (R05050, EC 1.2.1.3). Catalysed by aldehyde dehydrogenase (NAD+): CNAG_01078, CNAG_05113, CNAG_06010, CNAG_06018, CNAG_06628; aldehyde dehydrogenase family 7 member A1: CNAG_00735.
4. 4-Acetamidobutanoate => 4-Aminobutanoate. Reaction R01987.

Further reactions
- S-Adenosyl-L-methionine => S-Adenosylmethioninamine. S-Adenosyl-L-methionine + H+ <=> S-Adenosylmethioninamine + CO2 (R00178, EC 4.1.1.50). Catalysed by S-adenosylmethionine decarboxylase: CNAG_00021.
- S-Adenosylmethioninamine + Putrescine => Spermidine. S-Adenosylmethioninamine + Putrescine <=> 5'-Methylthioadenosine + Spermidine (R01920, EC 2.5.1.16). Catalysed by spermidine synthase / saccharopine dehydrogenase (NADP+, L-glutamate-forming): CNAG_03476.
- 4-Guanidinobutanamide => 4-Guanidinobutanoate. 4-Guanidinobutanamide + H2O <=> 4-Guanidinobutanoate + Ammonia (R03180, EC 3.5.1.4). Catalysed by amidase: CNAG_06482.
- 4-Aminobutyraldehyde => 4-Aminobutanoate. 4-Aminobutyraldehyde + NADP+ + H2O <=> 4-Aminobutanoate + NADPH + H+ (R01986, EC 1.2.1.3). Catalysed by aldehyde dehydrogenase (NAD+): CNAG_01078, CNAG_05113, CNAG_06010, CNAG_06018, CNAG_06628; aldehyde dehydrogenase family 7 member A1: CNAG_00735.
- 4-Aminobutyraldehyde => 4-Aminobutanoate. 4-Aminobutyraldehyde + NAD+ + H2O <=> 4-Aminobutanoate + NADH + H+ (R02549, EC 1.2.1.3). Catalysed by aldehyde dehydrogenase (NAD+): CNAG_01078, CNAG_05113, CNAG_06010, CNAG_06018, CNAG_06628; aldehyde dehydrogenase family 7 member A1: CNAG_00735.
- Creatinine => N-Methylhydantoin. Creatinine + H2O <=> N-Methylhydantoin + Ammonia (R02922, EC 3.5.4.21). Catalysed by cytosine/creatinine deaminase: CNAG_00613.
- L-erythro-4-Hydroxyglutamate => (4R)-4-Hydroxy-2-oxoglutarate. L-erythro-4-Hydroxyglutamate + 2-Oxoglutarate <=> (4R)-4-Hydroxy-2-oxoglutarate + L-Glutamate (R05052, EC 2.6.1.1). Catalysed by aspartate aminotransferase, mitochondrial: CNAG_06026, CNAG_06088.
- (4R)-4-Hydroxy-2-oxoglutarate => Glyoxylate + Pyruvate. (4R)-4-Hydroxy-2-oxoglutarate <=> Pyruvate + Glyoxylate (R00471, EC 4.1.3.16). Catalysed by 4-hydroxy-2-oxoglutarate aldolase: CNAG_02781.
- D-Proline => 1-Pyrroline-2-carboxylate. D-Proline + Oxygen <=> 1-Pyrroline-2-carboxylate + Hydrogen peroxide (R02894, EC 1.4.3.3). Catalysed by D-amino-acid oxidase: CNAG_02532, CNAG_03562, CNAG_05802.

Name of this pathway: Arginine and proline metabolism - Cryptococcus neoformans var. grubii H99
KEGG pathway cng00330
Class: Metabolism > Amino acid metabolism

Modules complete in this genome
- Polyamine biosynthesis, arginine => ornithine => putrescine (M00134)
